Organism: Daucus carota
Source: MapMan bin assignment (PLAZA 5.0)

Kinase component ATG1 (2):
DCAR_012134, DCAR_028772

Accessory component ATG13 (2):
DCAR_031483, DCAR_020391

Multifunctional scaffold component ATG11 (2):
DCAR_009892 DCAR_020090

Accessory component ATG101 (1):
DCAR_025697

MapMan bin: Protein homeostasis > autophagy > initiation complex
Identifier: 19.3.1
Parent bin: Protein homeostasis > autophagy
Child terms with annotated genes: Protein homeostasis > autophagy > initiation complex > kinase component ATG1 (2); Protein homeostasis > autophagy > initiation complex > accessory component ATG13 (2); Protein homeostasis > autophagy > initiation complex > multifunctional scaffold component ATG11 (2); Protein homeostasis > autophagy > initiation complex > accessory component ATG101 (1)
